superpathway of plastoquinol biosynthesis

Organism: Manihot esculenta
Source: CassavaCyc enzyme list, placed on PMN pathways by enzyme name (computationally predicted pathway/genome database)

Identifier: PWY-5864
Synonyms: superpathway of plastoquinone biosynthesis
Pathway class: Plastoquinol Biosynthesis
Sub-pathways: 4-hydroxyphenylpyruvate biosynthesis; nonaprenyl diphosphate biosynthesis I; plastoquinol-9 biosynthesis I
Linked pathways: L-tyrosine -> L-tyrosine Biosynthesis; geranyl diphosphate -> geranyl diphosphate biosynthesis; (2E,6E)-farnesyl diphosphate -> trans, trans-farnesyl diphosphate biosynthesis; chorismate -> chorismate biosynthesis I
Evidence in the reference record: computational

Summary (from the reference record of this pathway):
Plastoquinone, like ubiquinone, is a benzoquinone electron carrier. Plastoquinone is a member of the photosynthetic electron transport chain and is also a cofactor involved in the desaturation of phytoene in the synthesis of carotenoid, a photosynthetic pigment. It is found in higher plants, cyanobacteria and red, brown and green algae. Plastoquinone was isolated originally in in 1946 from alfalfa, but wasn't identified at the time. It was rediscovered in 1959 and its structure described in the same year (see [PMID 7022156]). The committed step in plastoquinone biosynthesis is condensation of homogentisate (providing the aromatic head) and solanesyl pyrophosphate (providing the hydrophobic prenyl tail). An analogous reaction is found in the pathway for vitamin E biosynthesis. There is some indication that the pathway for plastoquinone biosynthesis in cyanobacteria may be different than that of plants. Inactivation of the cyanobacterial 4-hydroxyphenylpyruvate dioxygenase, which catalyzes the conversion of p-hydroxyphenylpyruvate to homogentisate, while abolishing tocopherol biosynthesis, had no effect on the synthesis of plastoquinone [PMID 12123828]. This finding suggests that plastoquinone may be synthesized in cyanobacteria by a different pathway. However, such an alternative pathway has not been described.

Reaction steps:
[4-hydroxyphenylpyruvate biosynthesis]
1. L-tyrosine + 2-oxoglutarate <=> 3-(4-hydroxyphenyl)pyruvate + L-glutamate (EC 2.6.1.1, 2.6.1.57, 2.6.1.5, 2.6.1.27; TYROSINE-AMINOTRANSFERASE-RXN)
   enzyme: tyrosine aminotransferase, encoded by Manes.11G050800, Manes.12G024800, Manes.12G089300, Manes.03G105500, Manes.13G143400, Manes.06G138700, Manes.14G032500, Manes.04G087200, Manes.04G120500
[nonaprenyl diphosphate biosynthesis I]
2. geranyl diphosphate + 7 3-methylbut-3-en-1-yl diphosphate => all-trans-nonaprenyl diphosphate + 7 diphosphate (EC 2.5.1.84; TRANS-OCTAPRENYLTRANSTRANSFERASE-RXN)
   enzyme: solanesyl diphosphate synthase, encoded by Manes.15G100400
[plastoquinol-9 biosynthesis I]
3. 3-(4-hydroxyphenyl)pyruvate + dioxygen => CO2 + homogentisate (EC 1.13.11.27; 4-HYDROXYPHENYLPYRUVATE-DIOXYGENASE-RXN)
   enzyme: 4-hydroxyphenylpyruvate dioxygenase, encoded by Manes.02G088900
4. all-trans-nonaprenyl diphosphate + homogentisate + H+ => 2-methyl-6-all-trans-nonaprenyl-1,4-benzoquinol + CO2 + diphosphate (EC 2.5.1.117; RXN-2761)
   enzyme: homogentisate solanyltransferase, encoded by Manes.09G040600, Manes.08G039400, Manes.08G039800
5. S-adenosyl-L-methionine + 2-methyl-6-all-trans-nonaprenyl-1,4-benzoquinol => plastoquinol-9 + S-adenosyl-L-homocysteine + H+ (EC 2.1.1.295; RXN-2762)
   enzyme: 2-methyl-6-solanyl-1,4-benzoquinone methyltransferase, encoded by Manes.05G082400, Manes.01G203300, Manes.15G033900

Genes (17): Manes.11G050800, Manes.12G024800, Manes.12G089300, Manes.03G105500, Manes.13G143400, Manes.06G138700, Manes.14G032500, Manes.04G087200, Manes.04G120500, Manes.15G100400, Manes.02G088900, Manes.09G040600, Manes.08G039400, Manes.08G039800, Manes.05G082400, Manes.01G203300, Manes.15G033900
